A KEGG organism pathway
Organism: Carassius auratus (goldfish) (Eukaryotes > Animals > Fishes > Cypriniformes)
Derived from the reference map by orthology, which does not show that the pathway is active here.

[Interactions and regulation (reference wiring, genes placed by orthology)]
rab5ab group (rab5ab, rab5b, 113059371 [RAB5A], 113062247 [RAB5A], 113120091 [RAB5A], 113053236 [RAB5B], 113043349 [RAB5C], 113046931 [RAB5C]) binds 113052107 [PIK3C3]/113105813 [PIK3C3].
The complex of dync1i2a group (dync1i2a, dync1i1a, dync1i2b, dync1i1b, dync1li2, dync1li1, 113098458 [DYNC1H], 113058809 [DYNC2H], 113077241 [DYNC2H], 113094204 [DYNC2H], 113050963 [DYNC1I], 113059070 [DYNC1I], 113109119 [DYNC1I], 113051581 [DYNC1LI], 113062327 [DYNC1LI]) + 113039688 [RAB7A] group (113039688 [RAB7A], 113054582 [RAB7A], 113054604 [RAB7A], 113055176 [RAB7A], 113107436 [RAB7A], 113110235 [RAB7A], 113111002 [RAB7A], 113111154 [RAB7A]) binds the complex of tuba8l5 group (tuba8l5, tuba4l, 113041559 [TUBA], 113041561 [TUBA], 113041562 [TUBA], 113044579 [TUBA], 113050930 [TUBA], 113050931 [TUBA], 113053565 [TUBA], 113054682 [TUBA], 113065726 [TUBA], 113065727 [TUBA], 113065742 [TUBA], 113069256 [TUBA], 113069257 [TUBA], 113072092 [TUBA], 113091408 [TUBA], 113091416 [TUBA], 113092449 [TUBA], 113095990 [TUBA], 113107532 [TUBA], 113107705 [TUBA], 113108882 [TUBA], 113113059 [TUBA]) + tubb6 group (tubb6, tubb2, tubb4ba, tubb4bl, 113039845 [TUBB], 113045123 [TUBB], 113050263 [TUBB], 113051735 [TUBB], 113060002 [TUBB], 113066319 [TUBB], 113067674 [TUBB], 113070987 [TUBB], 113075605 [TUBB], 113077855 [TUBB], 113105093 [TUBB], 113107305 [TUBB], 113113767 [TUBB]).
tuba8l5 group binds tubb6 group.

[Genes]
113052107: phosphatidylinositol 3-kinase catalytic subunit type 3-like isoform X1 [K00914; EC 2.7.1.137]
113105813: phosphatidylinositol 3-kinase catalytic subunit type 3 isoform X1 [K00914; EC 2.7.1.137]
113053146: 1-phosphatidylinositol 3-phosphate 5-kinase-like isoform X1 [K00921; EC 2.7.1.150]
113108452: 1-phosphatidylinositol 3-phosphate 5-kinase-like isoform X1 [K00921; EC 2.7.1.150]
113108634: 1-phosphatidylinositol 3-phosphate 5-kinase-like isoform X1 [K00921; EC 2.7.1.150]
pik3cd (113041468): phosphatidylinositol 4,5-bisphosphate 3-kinase catalytic subunit delta isoform-like [K00922; EC 2.7.1.153]
zgc:158659 (113041653): phosphatidylinositol 4,5-bisphosphate 3-kinase catalytic subunit alpha isoform-like [K00922; EC 2.7.1.153]
113055327: phosphatidylinositol 4,5-bisphosphate 3-kinase catalytic subunit alpha isoform-like [K00922; EC 2.7.1.153]
113065541: phosphatidylinositol 4,5-bisphosphate 3-kinase catalytic subunit delta isoform-like [K00922; EC 2.7.1.153]
113065620: phosphatidylinositol 4,5-bisphosphate 3-kinase catalytic subunit delta isoform-like [K00922; EC 2.7.1.153]
113110936: phosphatidylinositol 4,5-bisphosphate 3-kinase catalytic subunit alpha isoform [K00922; EC 2.7.1.153]
pik3cb (113115353): phosphatidylinositol 4,5-bisphosphate 3-kinase catalytic subunit beta isoform isoform X1 [K00922; EC 2.7.1.153]
113039772: intestinal-type alkaline phosphatase-like isoform X1 [K01077; EC 3.1.3.1]
113039773: intestinal-type alkaline phosphatase-like [K01077; EC 3.1.3.1]
113058819: alkaline phosphatase-like [K01077; EC 3.1.3.1]
113065181: intestinal-type alkaline phosphatase-like [K01077; EC 3.1.3.1]
113065182: alkaline phosphatase-like [K01077; EC 3.1.3.1]
113072375: alkaline phosphatase-like [K01077; EC 3.1.3.1]
113086769: alkaline phosphatase, tissue-nonspecific isozyme-like [K01077; EC 3.1.3.1]
113095949: alkaline phosphatase-like isoform X1 [K01077; EC 3.1.3.1]
113111100: alkaline phosphatase-like isoform X1 [K01077; EC 3.1.3.1]
113060627: cathepsin B-like [K01363; EC 3.4.22.1]
ctsbb (113068580): cathepsin B-like [K01363; EC 3.4.22.1]
113117245: cathepsin B-like [K01363; EC 3.4.22.1]
113117368: cathepsin B-like [K01363; EC 3.4.22.1]
113040547: cathepsin L1-like [K01365; EC 3.4.22.15]
113048924: cathepsin L1-like [K01365; EC 3.4.22.15]
ctsla (113049203): cathepsin L1-like [K01365; EC 3.4.22.15]
113064852: cathepsin L1-like isoform X1 [K01365; EC 3.4.22.15]
113075839: cathepsin L1-like [K01365; EC 3.4.22.15]
113077942: cathepsin L1-like [K01365; EC 3.4.22.15]
113078901: cathepsin L1-like [K01365; EC 3.4.22.15]
113084968: cathepsin L1-like [K01365; EC 3.4.22.15]
113091350: cathepsin L1-like [K01365; EC 3.4.22.15]
113117520: cathepsin L1-like isoform X1 [K01365; EC 3.4.22.15]
113059153: cathepsin S-like [K01368; EC 3.4.22.27]
113059154: cathepsin S-like [K01368; EC 3.4.22.27]
113062485: cathepsin L1-like [K01368; EC 3.4.22.27]
113116109: cathepsin S-like [K01368; EC 3.4.22.27]
113116110: cathepsin S-like [K01368; EC 3.4.22.27]
113116111: cathepsin S-like [K01368; EC 3.4.22.27]
113116112: cathepsin S-like [K01368; EC 3.4.22.27]
113116113: cathepsin S-like [K01368; EC 3.4.22.27]
113119713: cathepsin L1-like [K01368; EC 3.4.22.27]
113119760: cathepsin L1-like [K01368; EC 3.4.22.27]
113059151: cathepsin K-like [K01371; EC 3.4.22.38]
ctsk (113116115): cathepsin K-like [K01371; EC 3.4.22.38]
113046815: cathepsin D-like [K01379; EC 3.4.23.5]
113047624: cathepsin D-like [K01379; EC 3.4.23.5]
113061519: cathepsin D-like [K01379; EC 3.4.23.5]
ctsd (113118288): cathepsin D [K01379; EC 3.4.23.5]
113077664: matrix metalloproteinase-9-like [K01403; EC 3.4.24.35]
113093908: matrix metalloproteinase-9-like [K01403; EC 3.4.24.35]
113107624: LOW QUALITY PROTEIN: matrix metalloproteinase-9-like [K01403; EC 3.4.24.35]
dnm3b (113039121): dynamin-3-like isoform X1 [K01528; EC 3.6.5.5]
dnm1b (113049710): dynamin-1 isoform X1 [K01528; EC 3.6.5.5]
dnm1a (113070353): dynamin-1-like isoform X1 [K01528; EC 3.6.5.5]
113071072: dynamin-1-like isoform X1 [K01528; EC 3.6.5.5]
113080013: dynamin-1-like isoform X1 [K01528; EC 3.6.5.5]
dnm3a (113121138): dynamin-3-like isoform X1 [K01528; EC 3.6.5.5]
113045524: V-type H+-transporting ATPase subunit H [K02144]
113045731: V-type H+-transporting ATPase subunit H [K02144]
113117966: V-type H+-transporting ATPase subunit H [K02144]
113041903: V-type proton ATPase catalytic subunit A-like [K02145; EC 7.1.2.2]
113048919: V-type proton ATPase catalytic subunit A [K02145; EC 7.1.2.2]
113066280: V-type proton ATPase catalytic subunit A-like [K02145; EC 7.1.2.2]
113091281: V-type proton ATPase catalytic subunit A-like isoform X1 [K02145; EC 7.1.2.2]
113051481: V-type H+-transporting ATPase subunit d [K02146]
113106035: V-type H+-transporting ATPase subunit d [K02146]
atp6v1b2 (113054265): V-type proton ATPase subunit B, brain isoform [K02147]
113094590: V-type proton ATPase subunit B, brain isoform-like [K02147]
113109721: V-type proton ATPase subunit B, brain isoform-like [K02147]
atp6v1b2a (113117205): V-type proton ATPase subunit B, brain isoform-like [K02147]
113059358: V-type H+-transporting ATPase subunit C [K02148]
113059383: V-type H+-transporting ATPase subunit C [K02148]
atp6v1c2 (113060314): V-type H+-transporting ATPase subunit C [K02148]
113091852: V-type H+-transporting ATPase subunit C [K02148]
atp6v1c1a (113115760): V-type H+-transporting ATPase subunit C [K02148]
atp6v1c1b (113119454): V-type H+-transporting ATPase subunit C [K02148]
113068545: V-type H+-transporting ATPase subunit D [K02149]
113068597: V-type H+-transporting ATPase subunit D [K02149]
atp6v1d (113120594): V-type H+-transporting ATPase subunit D [K02149]
113043099: V-type H+-transporting ATPase subunit E [K02150]
113048548: V-type H+-transporting ATPase subunit E [K02150]
113058240: V-type H+-transporting ATPase subunit E [K02150]
113059924: V-type H+-transporting ATPase subunit E [K02150]
113066857: V-type H+-transporting ATPase subunit E [K02150]
113048109: V-type H+-transporting ATPase subunit F [K02151]
113062525: V-type H+-transporting ATPase subunit F [K02151]
113049814: V-type H+-transporting ATPase subunit G [K02152]
113082320: V-type H+-transporting ATPase subunit G [K02152]
atp6v0e2 (113039743): V-type H+-transporting ATPase subunit e [K02153]
113057650: V-type H+-transporting ATPase subunit e [K02153]
113065144: V-type H+-transporting ATPase subunit e [K02153]
113113866: V-type H+-transporting ATPase subunit e [K02153]
113043417: V-type proton ATPase 116 kDa subunit a-like isoform X1 [K02154]
atp6v0a1a (113046924): V-type proton ATPase 116 kDa subunit a-like isoform X1 [K02154]
113048928: V-type proton ATPase 116 kDa subunit a-like [K02154]
113054119: V-type proton ATPase 116 kDa subunit a-like isoform X1 [K02154]
atp6v0a1b (113066126): V-type proton ATPase 116 kDa subunit a isoform X1 [K02154]
113091437: V-type proton ATPase 116 kDa subunit a-like isoform X1 [K02154]
113092737: V-type proton ATPase 116 kDa subunit a-like [K02154]
tcirg1a (113097524): V-type proton ATPase 116 kDa subunit a-like isoform X1 [K02154]
atp6v0a2a (113110385): V-type proton ATPase 116 kDa subunit a-like isoform X1 [K02154]
tcirg1b (113113359): V-type proton ATPase 116 kDa subunit a-like [K02154]
113042016: V-type H+-transporting ATPase 16kDa proteolipid subunit [K02155]
113043615: V-type H+-transporting ATPase 16kDa proteolipid subunit [K02155]
113046904: V-type H+-transporting ATPase 16kDa proteolipid subunit [K02155]
113092687: V-type H+-transporting ATPase 16kDa proteolipid subunit [K02155]
113039997: phosphoinositide-3-kinase regulatory subunit alpha/beta/delta [K02649]
pik3r2 (113045905): phosphoinositide-3-kinase regulatory subunit alpha/beta/delta [K02649]
113046111: phosphoinositide-3-kinase regulatory subunit alpha/beta/delta [K02649]
113049849: phosphoinositide-3-kinase regulatory subunit alpha/beta/delta [K02649]
pik3r3b (113050519): phosphoinositide-3-kinase regulatory subunit alpha/beta/delta [K02649]
113083631: phosphoinositide-3-kinase regulatory subunit alpha/beta/delta [K02649]
113100537: phosphoinositide-3-kinase regulatory subunit alpha/beta/delta [K02649]
113116354: phosphoinositide-3-kinase regulatory subunit alpha/beta/delta [K02649]
113038256: V-type H+-transporting ATPase 21kDa proteolipid subunit [K03661]
atp6v0b (113045531): V-type H+-transporting ATPase 21kDa proteolipid subunit [K03661]
113118774: V-type H+-transporting ATPase 21kDa proteolipid subunit [K03661]
113065509: V-type H+-transporting ATPase S1 subunit [K03662]
atp6ap1a (113068698): V-type proton ATPase subunit S1 [K03662]
atp6ap1b (113070511): V-type H+-transporting ATPase S1 subunit [K03662]
113049555: complement C3-like [K03990]
113049641: complement C3-like [K03990]
113049778: complement C3-like isoform X1 [K03990]
113049880: complement C3-like [K03990]
113049957: complement C3-like [K03990]
113097363: complement C3-like [K03990]
113045005: mannose-binding protein C-like [K03991]
hbl4 (113119710): mannose-binding protein A-like isoform X1 [K03991]
113119732: pulmonary surfactant-associated protein D-like [K03991]
rac1b (113047578): ras-related C3 botulinum toxin substrate 1 [K04392]
113050659: ras-related C3 botulinum toxin substrate 1-like [K04392]
113053272: ras-related C3 botulinum toxin substrate 1-like [K04392]
rac1a (113056320): ras-related C3 botulinum toxin substrate 1-like [K04392]
113111917: ras-related C3 botulinum toxin substrate 1-like [K04392]
113057104: dynactin subunit 1-like isoform X1 [K04648]
dctn1a (113105401): dynactin subunit 1-like isoform X1 [K04648]
113112813: dynactin subunit 1-like isoform X1 [K04648]
113038904: thrombospondin-4-B-like [K04659]
thbs4a (113049628): thrombospondin-4 [K04659]
thbs2a (113056763): thrombospondin-2-like [K04659]
113068436: LOW QUALITY PROTEIN: thrombospondin-3b-like [K04659]
113076926: thrombospondin-2-like [K04659]
113080458: thrombospondin-4-B-like [K04659]
thbs4b (113097283): thrombospondin-4-B [K04659]
comp (113110765): thrombospondin-4-like [K04659]
113111584: thrombospondin-2-like isoform X1 [K04659]
113112508: thrombospondin-2-like isoform X1 [K04659]
thbs3a (113115867): thrombospondin-3a [K04659]
thbs3b (113119225): thrombospondin-3b isoform X1 [K04659]
113070233: cystic fibrosis transmembrane conductance regulator-like [K05031; EC 5.6.1.6]
cftr (113118390): cystic fibrosis transmembrane conductance regulator [K05031; EC 5.6.1.6]
113059348: antigen peptide transporter 1-like isoform X1 [K05653; EC 7.4.2.14]
113101282: antigen peptide transporter 1-like isoform X1 [K05653; EC 7.4.2.14]
tap1 (113115685): antigen peptide transporter 1-like [K05653; EC 7.4.2.14]
tap2t (113056162): antigen peptide transporter 2-like [K05654; EC 7.4.2.14]
113102784: antigen peptide transporter 2-like [K05654; EC 7.4.2.14]
113119626: antigen peptide transporter 2-like [K05654; EC 7.4.2.14]
113119915: antigen peptide transporter 2-like [K05654; EC 7.4.2.14]
113044540: actin, cytoplasmic 1 [K05692]
113049232: actin, cytoplasmic 1 [K05692]
actb2 (113078077): actin, cytoplasmic 1 [K05692]
113092685: actin, cytoplasmic 1 [K05692]
113042228: integrin beta-1-like isoform X1 [K05719]
113045094: integrin beta-1-like isoform X1 [K05719]
113045365: integrin beta-1-like isoform X1 [K05719]
113066326: integrin beta-1-like isoform X1 [K05719]
113066334: integrin beta-1-like isoform X1 [K05719]
113114124: integrin beta-1-A-like [K05719]
113121131: integrin beta-1-A-like isoform X1 [K05719]
113053997: tyrosine-protein kinase SYK-like isoform X1 [K05855; EC 2.7.10.2]
syk (113109547): tyrosine-protein kinase SYK-like isoform X1 [K05855; EC 2.7.10.2]
113048218: platelet glycoprotein 4-like [K06259]
cd36 (113061863): platelet glycoprotein 4-like [K06259]
113056405: integrin alpha-X-like isoform X1 [K06461]
113056406: integrin alpha-X-like isoform X1 [K06461]
113056407: integrin alpha-M-like [K06461]
113111995: integrin alpha-M-like [K06461]
itgam.3 (113112088): integrin alpha-X-like [K06461]
113112089: integrin alpha-X-like [K06461]
113052881: integrin beta-2-like [K06464]
113108307: integrin beta-2-like [K06464]
113053891: integrin alpha-2-like [K06481]
113054094: integrin alpha-2-like [K06481]
113054095: integrin alpha-2-like [K06481]
itga2.2 (113110377): integrin alpha-2-like [K06481]
113110379: integrin alpha-2-like [K06481]
113041514: integrin alpha-5-like [K06484]
113065574: integrin alpha-5-like [K06484]
113053588: integrin alpha-V-like isoform X1 [K06487]
113108748: integrin alpha-V-like isoform X1 [K06487]
113041497: integrin beta-3-like [K06493]
itgb3a (113046867): integrin beta-3-like [K06493]
113056156: integrin beta-3-like [K06493]
113111535: integrin beta-3-like [K06493]
cd63 (113041434): CD63 antigen [K06497]
113065585: CD63 antigen-like [K06497]
113065613: CD63 antigen-like [K06497]
113044686: lysosome-associated membrane glycoprotein 1-like [K06528]
lamp1b (113053097): lysosome-associated membrane glycoprotein 1-like [K06528]
lamp2 (113057877): lysosome-associated membrane glycoprotein 2-like isoform X1 [K06528]
113057899: lysosome-associated membrane glycoprotein 2-like [K06528]
lamp1a (113086720): lysosome-associated membrane glycoprotein 1 [K06528]
113108835: lysosome-associated membrane glycoprotein 1-like [K06528]
113109274: lysosome-associated membrane glycoprotein 1-like [K06528]
113061978: CD209 antigen-like protein E [K06563]
113095373: CD209 antigen-like protein C [K06563]
113108494: integrin beta-5-like [K06588]
113108580: integrin beta-5-like [K06588]
113051094: H-2 class I histocompatibility antigen, Q10 alpha chain-like isoform X1 [K06751]
113054231: H-2 class I histocompatibility antigen, Q10 alpha chain-like [K06751]
113061958: major histocompatibility complex class I-related gene protein-like [K06751]
113061960: H-2 class I histocompatibility antigen, K-K alpha chain-like [K06751]
113061965: hereditary hemochromatosis protein-like [K06751]
113062546: major histocompatibility complex class I-related gene protein-like isoform X1 [K06751]
113062566: zinc-alpha-2-glycoprotein-like isoform X1 [K06751]
113062567: HLA class II histocompatibility antigen, DRB1-15 beta chain-like [K06751]
113062568: HLA class I histocompatibility antigen, B-58 alpha chain-like isoform X1 [K06751]
113062598: H-2 class I histocompatibility antigen, Q9 alpha chain-like isoform X1 [K06751]
113062599: H-2 class I histocompatibility antigen, Q9 alpha chain-like [K06751]
113062616: class I histocompatibility antigen, F10 alpha chain-like [K06751]
113067394: zinc-alpha-2-glycoprotein-like isoform X1 [K06751]
113067431: H-2 class I histocompatibility antigen, Q10 alpha chain-like [K06751]
113072641: HLA class I histocompatibility antigen, Cw-3 alpha chain-like isoform X1 [K06751]
113072642: HLA class II histocompatibility antigen, DRB1-15 beta chain-like [K06751]
113075366: zinc-alpha-2-glycoprotein-like [K06751]
113075368: zinc-alpha-2-glycoprotein-like [K06751]
113079565: H-2 class I histocompatibility antigen, Q9 alpha chain-like [K06751]
113079566: class I histocompatibility antigen, F10 alpha chain-like [K06751]
113086687: H-2 class I histocompatibility antigen, Q10 alpha chain-like [K06751]
113089627: major histocompatibility complex class I-related gene protein-like isoform X1 [K06751]
113090237: major histocompatibility complex class I-related gene protein-like [K06751]
113098738: H-2 class I histocompatibility antigen, Q10 alpha chain-like [K06751]
113098745: zinc-alpha-2-glycoprotein-like isoform X1 [K06751]
113102785: H-2 class I histocompatibility antigen, Q9 alpha chain-like [K06751]
113119101: H-2 class I histocompatibility antigen, alpha chain-like isoform X1 [K06751]
113119648: class I histocompatibility antigen, F10 alpha chain-like [K06751]
113119651: class I histocompatibility antigen, F10 alpha chain-like isoform X1 [K06751]
113119652: HLA class I histocompatibility antigen, A-3 alpha chain-like [K06751]
113119793: class I histocompatibility antigen, F10 alpha chain-like [K06751]
113119916: major histocompatibility complex class I-related gene protein-like isoform X1 [K06751]
113120193: H-2 class I histocompatibility antigen, K-B alpha chain-like [K06751]
113120196: zinc-alpha-2-glycoprotein-like [K06751]
113120277: zinc-alpha-2-glycoprotein-like [K06751]
113047078: H-2 class II histocompatibility antigen, A-U alpha chain-like [K06752]
113047079: rano class II histocompatibility antigen, A beta chain-like [K06752]
113047081: H-2 class II histocompatibility antigen, E-S beta chain-like [K06752]
113047083: HLA class II histocompatibility antigen, DP alpha 1 chain-like [K06752]
113057651: H-2 class II histocompatibility antigen, A-U alpha chain-like [K06752]
113059372: HLA class II histocompatibility antigen, DO alpha chain-like [K06752]
113067420: HLA class II histocompatibility antigen, DP beta 1 chain-like [K06752]
113070328: H-2 class II histocompatibility antigen, A-U alpha chain-like [K06752]
113070329: rano class II histocompatibility antigen, A beta chain-like isoform X1 [K06752]
113070741: H-2 class II histocompatibility antigen, E-S beta chain-like [K06752]
113070742: H-2 class II histocompatibility antigen, A-U alpha chain-like [K06752]
113070743: HLA class II histocompatibility antigen, DP alpha 1 chain-like [K06752]
113070744: H-2 class II histocompatibility antigen, I-E beta chain-like [K06752]
113097054: rano class II histocompatibility antigen, A beta chain-like [K06752]
113098079: rano class II histocompatibility antigen, A beta chain-like [K06752]
113098080: H-2 class II histocompatibility antigen, A-U alpha chain-like [K06752]
113098081: H-2 class II histocompatibility antigen, A-U alpha chain-like [K06752]
113098083: rano class II histocompatibility antigen, A beta chain-like [K06752]
113101285: HLA class II histocompatibility antigen, DO alpha chain-like [K06752]
113102783: SLA class II histocompatibility antigen, DQ haplotype D beta chain-like [K06752]
113116792: H-2 class II histocompatibility antigen, A-U alpha chain-like [K06752]
113119912: SLA class II histocompatibility antigen, DQ haplotype D beta chain-like isoform X1 [K06752]
113120192: beta-2-microglobulin-like [K06752]
113072693: Ig heavy chain Mem5-like [K06856]
sec61g (113042265): protein transport protein Sec61 subunit gamma [K07342]
113066025: protein transport protein Sec61 subunit gamma [K07342]
113041559: tubulin alpha chain-like [K07374]
113041561: tubulin alpha-1A chain [K07374]
113041562: tubulin alpha-1C chain-like [K07374]
113044579: tubulin alpha chain-like [K07374]
113050930: tubulin alpha-1A chain-like [K07374]
113050931: tubulin alpha chain [K07374]
113053565: tubulin alpha chain-like [K07374]
tuba8l5 (113053566): tubulin alpha-1D chain-like [K07374]
113054682: tubulin alpha chain, testis-specific-like isoform X1 [K07374]
tuba4l (113057264): tubulin alpha-8 chain-like [K07374]
113065726: tubulin alpha-1A chain isoform X1 [K07374]
113065727: tubulin alpha-1B chain [K07374]
113065742: tubulin alpha-1C chain-like [K07374]
113069256: tubulin alpha-1B chain-like [K07374]
113069257: tubulin alpha-1A chain-like [K07374]
113072092: tubulin alpha chain, testis-specific-like isoform X1 [K07374]
113091408: tubulin alpha chain [K07374]
113091416: tubulin alpha-1A chain-like [K07374]
113092449: tubulin alpha-8 chain-like [K07374]
113095990: tubulin alpha chain-like [K07374]
113107532: tubulin alpha-8 chain-like [K07374]
113107705: tubulin alpha-8 chain-like [K07374]
113108882: tubulin alpha chain-like [K07374]
113113059: tubulin alpha-8 chain-like [K07374]
113039845: tubulin beta chain-like [K07375]
tubb6 (113042220): tubulin beta-5 chain [K07375]
113045123: tubulin beta-4B chain-like [K07375]
tubb2 (113046131): tubulin beta chain-like [K07375]
tubb4ba (113049375): tubulin beta-4B chain [K07375]
113050263: tubulin beta chain-like [K07375]
113051735: tubulin beta-4B chain-like [K07375]
tubb4bl (113053694): tubulin beta-4B chain-like [K07375]
113060002: tubulin beta chain isoform X1 [K07375]
113066319: tubulin beta-5 chain-like isoform X1 [K07375]
113067674: tubulin beta-4B chain-like [K07375]
113070987: tubulin beta-1 chain [K07375]
113075605: tubulin beta-4B chain isoform X1 [K07375]
113077855: tubulin beta chain-like isoform X1 [K07375]
113105093: tubulin beta chain-like [K07375]
113107305: tubulin beta-1 chain-like [K07375]
113113767: tubulin beta-4B chain-like [K07375]
113042869: Ras-related C3 botulinum toxin substrate 2 [K07860]
113047007: Ras-related C3 botulinum toxin substrate 2 [K07860]
113061421: Ras-related protein Rab-27A [K07885]
rab27a (113118086): Ras-related protein Rab-27A [K07885]
113039084: ras-related protein Rab-27B-like isoform X1 [K07886]
113064481: ras-related protein Rab-27B-like isoform X1 [K07886]
113082898: ras-related protein Rab-27B-like isoform X1 [K07886]
113059371: ras-related protein Rab-5A-like [K07887]
113062247: ras-related protein Rab-5A-like [K07887]
rab5ab (113115675): ras-related protein Rab-5A-like [K07887]
113120091: ras-related protein Rab-5A [K07887]
113053236: ras-related protein Rab-5B-like [K07888]
rab5b (113108697): ras-related protein Rab-5B-like [K07888]
113043349: ras-related protein Rab-5C-like [K07889]
113046931: ras-related protein Rab-5C-like [K07889]
113039688: ras-related protein rab7-like isoform X1 [K07897; EC 3.6.5.2]
113054582: ras-related protein rab7-like [K07897; EC 3.6.5.2]
113054604: ras-related protein rab7-like [K07897; EC 3.6.5.2]
113055176: ras-related protein rab7 [K07897; EC 3.6.5.2]
113107436: ras-related protein rab7-like [K07897; EC 3.6.5.2]
113110235: ras-related protein rab7-like [K07897; EC 3.6.5.2]
113111002: ras-related protein rab7-like [K07897; EC 3.6.5.2]
113111154: ras-related protein Rab-7a-like isoform X1 [K07897; EC 3.6.5.2]
cyba (113118541): cytochrome b-245, alpha polypeptide [K08009]
ncf2 (113106162): neutrophil cytosolic factor 2 [K08010]
113081094: neutrophil cytosolic factor 1-like [K08011]
113039861: neutrophil cytosol factor 4-like [K08012]
113065019: neutrophil cytosol factor 4-like [K08012]
113113430: calnexin-like [K08054]
113113486: calnexin-like isoform X1 [K08054]
113059511: phosphoinositide 3-kinase regulatory subunit 4-like isoform X1 [K08333; EC 2.7.11.1]
113059512: phosphoinositide 3-kinase regulatory subunit 4-like isoform X1 [K08333; EC 2.7.11.1]
pik3r4 (113115987): phosphoinositide 3-kinase regulatory subunit 4-like isoform X1 [K08333; EC 2.7.11.1]
becn1 (113076761): beclin-1 [K08334]
113059487: LOW QUALITY PROTEIN: ubiquitin-like protein ATG12 [K08336]
atg12 (113116340): ubiquitin-like protein ATG12 [K08336]
atg7 (113054926): ubiquitin-like modifier-activating enzyme ATG7 [K08337]
113060035: autophagy protein 5-like [K08339]
atg5 (113116502): autophagy protein 5-like isoform X1 [K08339]
113043653: gamma-aminobutyric acid receptor-associated protein-like 2 [K08341]
gabarapa (113048778): gamma-aminobutyric acid receptor-associated protein-like [K08341]
gabarap (113051828): gamma-aminobutyric acid receptor-associated protein [K08341]
113059959: gamma-aminobutyric acid receptor-associated protein-like 1 [K08341]
gabarapl2 (113067172): gamma-aminobutyric acid receptor-associated protein-like 2 [K08341]
113091313: gamma-aminobutyric acid receptor-associated protein-like [K08341]
gabarapb (113106438): gamma-aminobutyric acid receptor-associated protein [K08341]
113116382: gamma-aminobutyric acid receptor-associated protein-like 1 isoform X1 [K08341]
113038276: cysteine protease ATG4A-like isoform X1 [K08342; EC 3.4.22.-]
113043998: cysteine protease ATG4D-like [K08342; EC 3.4.22.-]
113044099: cysteine protease ATG4D-like [K08342; EC 3.4.22.-]
113048351: cysteine protease ATG4D-like [K08342; EC 3.4.22.-]
113050632: cysteine protease ATG4B isoform X1 [K08342; EC 3.4.22.-]
113063904: cysteine protease ATG4A-like [K08342; EC 3.4.22.-]
113067860: cysteine protease ATG4D-like [K08342; EC 3.4.22.-]
atg4b (113098772): cysteine protease ATG4B-like isoform X1 [K08342; EC 3.4.22.-]
atg4c (113100202): cysteine protease ATG4C [K08342; EC 3.4.22.-]
113050925: ubiquitin-like-conjugating enzyme ATG3 isoform X1 [K08343]
atg3 (113091533): ubiquitin-like-conjugating enzyme ATG3 [K08343]
113059208: syntaxin-12-like isoform X1 [K08488]
113097343: syntaxin-7-like [K08488]
113120634: syntaxin-7-like [K08488]
113060642: synaptosomal-associated protein 23-like isoform X1 [K08508]
snap23.1 (113117261): synaptosomal-associated protein 23-like isoform X1 [K08508]
113117262: synaptosomal-associated protein 23-like [K08508]
vamp7 (113113539): vesicle-associated membrane protein 7 [K08515]
113069901: vesicle-trafficking protein SEC22b-B-like isoform X1 [K08517]
113116634: protein transport protein Sec61 subunit beta-like [K09481]
113060138: cation-dependent mannose-6-phosphate receptor-like [K10089]
113116228: cation-dependent mannose-6-phosphate receptor-like [K10089]
113059585: toll-like receptor 2 [K10159]
113093059: toll-like receptor 2 type-2 isoform X1 [K10159]
113116771: toll-like receptor 6 [K10159]
113057155: toll-like receptor 4 isoform X1 [K10160]
113057156: toll-like receptor 4 isoform X1 [K10160]
113057539: toll-like receptor 4 [K10160]
113112929: toll-like receptor 4 [K10160]
113062917: toll-like receptor 6 [K10169]
113098458: LOW QUALITY PROTEIN: cytoplasmic dynein 1 heavy chain 1-like [K10413]
113058809: LOW QUALITY PROTEIN: cytoplasmic dynein 2 heavy chain 1-like [K10414]
113077241: cytoplasmic dynein 2 heavy chain 1-like [K10414]
113094204: cytoplasmic dynein 2 heavy chain 1-like [K10414]
113050963: cytoplasmic dynein 1 intermediate chain 2-like isoform X1 [K10415]
dync1i2a (113053519): cytoplasmic dynein 1 intermediate chain 2 isoform X1 [K10415]
113059070: cytoplasmic dynein 1 intermediate chain 1-like isoform X1 [K10415]
dync1i1a (113062058): cytoplasmic dynein 1 intermediate chain 1 isoform X1 [K10415]
dync1i2b (113090814): cytoplasmic dynein 1 intermediate chain 2-like isoform X1 [K10415]
113109119: cytoplasmic dynein 1 intermediate chain 2-like isoform X1 [K10415]
dync1i1b (113116684): cytoplasmic dynein 1 intermediate chain 1-like isoform X1 [K10415]
113051581: cytoplasmic dynein 1 light intermediate chain 2-like isoform X1 [K10416]
113062327: cytoplasmic dynein 1 light intermediate chain 1-like isoform X1 [K10416]
dync1li2 (113106194): cytoplasmic dynein 1 light intermediate chain 2-like isoform X1 [K10416]
dync1li1 (113120040): cytoplasmic dynein 1 light intermediate chain 1-like isoform X1 [K10416]
dync2li1 (113112804): cytoplasmic dynein 2 light intermediate chain 1 [K10417]
dynll2b (113038163): dynein light chain 2, cytoplasmic [K10418]
113058268: dynein light chain 2, cytoplasmic-like [K10418]
113070064: dynein light chain 2, cytoplasmic [K10418]
dynll2a (113115216): dynein light chain 2, cytoplasmic [K10418]
dynlrb2 (113067069): dynein light chain roadblock-type 2 isoform X1 [K10419]
113095940: dynein light chain roadblock-type 1-like [K10419]
dynlrb1 (113111120): dynein light chain roadblock-type 1-like isoform X1 [K10419]
113111351: dynein light chain roadblock-type 1-like [K10419]
113055288: dynein light chain Tctex-type 3-like [K10420]
113086305: dynein light chain Tctex-type 1-like [K10420]
113087705: dynein light chain Tctex-type 1-like [K10420]
113111083: dynein light chain Tctex-type 3-like [K10420]
113117386: dynein light chain Tctex-type 1-like [K10420]
dynlt1a (113117869): dynein light chain Tctex-type 1-like [K10420]
113050185: dynactin subunit 2-like isoform X1 [K10424]
113102225: dynactin subunit 2 isoform X1 [K10424]
113102999: dynactin subunit 2 isoform X1 [K10424]
dctn3 (113116555): dynactin subunit 3 [K10425]
dctn4 (113057606): dynactin subunit 4 isoform X1 [K10426]
113071451: dynactin subunit 4-like isoform X1 [K10426]
113114002: dynactin subunit 4-like isoform X1 [K10426]
113044748: dynactin subunit 5 [K10427]
113047334: dynactin subunit 5-like [K10427]
dctn6 (113051289): dynactin subunit 6 [K10428]
113043138: microtubule-associated proteins 1A/1B light chain 3B-like [K10435]
113055577: microtubule-associated proteins 1A/1B light chain 3C-like isoform X1 [K10435]
113066774: microtubule-associated proteins 1A/1B light chain 3B [K10435]
113066819: microtubule-associated proteins 1A/1B light chain 3B [K10435]
113069282: microtubule-associated proteins 1A/1B light chain 3C-like isoform X1 [K10435]
113084884: microtubule-associated proteins 1A/1B light chain 3C-like isoform X1 [K10435]
113089623: microtubule-associated proteins 1A/1B light chain 3C-like isoform X1 [K10435]
113091138: microtubule-associated proteins 1A/1B light chain 3C-like [K10435]
113095939: microtubule-associated proteins 1A/1B light chain 3A-like [K10435]
map1lc3a (113111119): microtubule-associated proteins 1A/1B light chain 3A [K10435]
map1lc3cl (113114080): microtubule-associated proteins 1A/1B light chain 3C-like [K10435]
113050376: protein transport protein Sec61 subunit alpha-like 1 [K10956]
sec61a1b (113095807): protein transport protein Sec61 subunit alpha-like 1 [K10956]
113043068: aminopeptidase N-like [K11140; EC 3.4.11.2]
113043070: aminopeptidase N-like [K11140; EC 3.4.11.2]
113051988: aminopeptidase N-like [K11140; EC 3.4.11.2]
113066828: aminopeptidase N-like [K11140; EC 3.4.11.2]
113070229: aminopeptidase N-like [K11140; EC 3.4.11.2]
113072723: aminopeptidase N-like [K11140; EC 3.4.11.2]
113083239: aminopeptidase N-like [K11140; EC 3.4.11.2]
113105561: aminopeptidase N-like [K11140; EC 3.4.11.2]
anpepa (113105562): aminopeptidase Ey-like isoform X1 [K11140; EC 3.4.11.2]
anpeplb (113118397): aminopeptidase N-like [K11140; EC 3.4.11.2]
113068104: nitric oxide synthase, brain-like [K13240; EC 1.14.13.39]
nos1 (113072250): nitric oxide synthase, brain-like [K13240; EC 1.14.13.39]
113056069: syntaxin-4-like [K13502]
stx4 (113112104): syntaxin-4-like [K13502]
113062159: vesicle-associated membrane protein 2-like isoform X1 [K13504]
113079424: vesicle-associated membrane protein 2-like [K13504]
113092194: vesicle-associated membrane protein 2-like [K13504]
113092205: vesicle-associated membrane protein 2-like [K13504]
113060037: syntaxin-12-like isoform X1 [K13813]
113068303: syntaxin-12-like [K13813]
stx12l (113109008): syntaxin-12-like [K13813]
113119164: syntaxin-12-like [K13813]
113046356: coronin-1A-like [K13882]
113047042: coronin-1A-like [K13882]
113054637: scavenger receptor class B member 1-like isoform X1 [K13885]
scarb1 (113110322): scavenger receptor class B member 1-like isoform X1 [K13885]
113076688: lysozyme C, milk isozyme-like [K13915; EC 3.2.1.17]
113054576: beta-centractin [K16575]
actr1b (113110240): beta-centractin [K16575]
actr10 (113076060): actin-related protein 10-like [K16576]
113062811: thrombospondin-1-like [K16857]
113063081: thrombospondin-1-like [K16857]
113086682: thrombospondin-1-like [K16857]
113117769: thrombospondin-1-like [K16857]
113120880: thrombospondin-1-like [K16857]
113058797: autophagy-related protein 16-1-like isoform X1 [K17890]
113080032: autophagy-related protein 16-like isoform X1 [K17890]
rubcn (113039757): run domain Beclin-1-interacting and cysteine-rich domain-containing protein-like isoform X1 [K19330]
rabgef1l (113058225): rab5 GDP/GTP exchange factor-like [K20131]
113109898: vacuolar protein sorting-associated protein 11 homolog [K20179]
vps16 (113092163): vacuolar protein sorting-associated protein 16 [K20180]
vps18 (113063062): vacuolar protein sorting-associated protein 18 [K20181]
113098383: autophagy-related protein 16-2-like [K20868]
atg16l2 (113115327): autophagy-related protein 16-2-like isoform X1 [K20868]
113054402: UV radiation resistance-associated gene protein-like isoform X1 [K21249]
113049154: dynamin-2-like isoform X1 [K23484; EC 3.6.5.5]
dnm2a (113067689): dynamin-2 isoform X1 [K23484; EC 3.6.5.5]
113082509: dynamin-2-like isoform X1 [K23484; EC 3.6.5.5]
113083123: dynamin-2-like isoform X1 [K23484; EC 3.6.5.5]
ccz1 (113056231): vacuolar fusion protein CCZ1, animal type [K27045]
113111782: vacuolar fusion protein CCZ1, animal type [K27045]
gapvd1 (113098084): GTPase-activating protein and VPS9 domain-containing protein 1 [K27566]

This pathway is Phagosome - Carassius auratus (goldfish).
KEGG pathway caua04145
Class: Cellular Processes > Transport and catabolism
